One subsystem of EMBL GEMs Caballeronia glebae, a genome-scale metabolic model of Caballeronia glebae: 11 reactions and 17 genes.
The model file names no subsystems; reactions are grouped by the subsystem or pathway that their identifiers have in BiGG, VMH, KEGG or MetaCyc, so a group may be only a fragment of its pathway.

1. Dihydrofolate reductase
   7,8-Dihydrofolate + Nicotinamide adenine dinucleotide phosphate <-> Nicotinamide adenine dinucleotide phosphate - reduced + Folate  (cytosol)
   Genes: WP_086966194.1

2. Glycolaldehyde dehydrogenase, EC 1.2.1.21
   Glycolaldehyde + H2O + Nicotinamide adenine dinucleotide -> Glycolate + 2 H+ + Nicotinamide adenine dinucleotide - reduced  (cytosol)
   Genes: WP_086964640.1 or WP_086972796.1 or WP_086973905.1

3. 2-amino-4-hydroxy-6-hydroxymethyldihydropteridine diphosphokinase
   ATP + 2 Amino 4 hydroxy 6 hydroxymethyl 7 8 dihydropteridine -> AMP + H+ + 2 Amino 4 hydroxy 6 hydroxymethyl 7 8 dihydropteridine diphosphate  (cytosol)
   Genes: WP_086965474.1

4. Dihydropteroate synthase, EC 2.5.1.15
   4-Aminobenzoate + 2 Amino 4 hydroxy 6 hydroxymethyl 7 8 dihydropteridine diphosphate -> Dihydropteroate + Diphosphate  (cytosol)
   Genes: WP_086965474.1 or WP_086966272.1

5. Aminomethyltransferase, EC 2.1.2.10
   5-Formyltetrahydrofolate + H+ -> H2O + 5,10-Methenyltetrahydrofolate  (cytosol)
   Genes: WP_086971976.1

6. Methenyltetrahydrofolate cyclohydrolase, EC 3.5.4.9
   H2O + 5,10-Methenyltetrahydrofolate <-> 10-Formyltetrahydrofolate + H+  (cytosol)
   Genes: WP_086969735.1

7. Formyltetrahydrofolate deformylase, EC 3.5.1.10
   10-Formyltetrahydrofolate + H2O -> Formate + H+ + 5,6,7,8-Tetrahydrofolate  (cytosol)
   Genes: WP_086972069.1 or WP_086972178.1

8. Glycine Cleavage System, EC 2.1.2.10
   Glycine + Nicotinamide adenine dinucleotide + 5,6,7,8-Tetrahydrofolate -> CO2 + 5,10-Methylenetetrahydrofolate + Nicotinamide adenine dinucleotide - reduced + Ammonium  (cytosol)
   Genes: (WP_086966626.1 and WP_086966627.1 and WP_086966628.1 and WP_086969722.1) or (WP_086966626.1 and WP_086966627.1 and WP_086966628.1 and WP_086971340.1)

9. Methylenetetrahydrofolate dehydrogenase (NADP), EC 1.5.1.5
   5,10-Methylenetetrahydrofolate + Nicotinamide adenine dinucleotide phosphate <-> 5,10-Methenyltetrahydrofolate + Nicotinamide adenine dinucleotide phosphate - reduced  (cytosol)
   Genes: WP_086969735.1

10. Tetrahydrofolate aminomethyltransferase, EC 2.1.2.10
   H2O + 5,10-Methenyltetrahydrofolate -> 5-Formyltetrahydrofolate + H+  (cytosol)
   Genes: WP_086967257.1

11. 5 10 methylenetetrahydrofolatereductase  NADPH, EC 1.5.1.20
   2 H+ + 5,10-Methylenetetrahydrofolate + Nicotinamide adenine dinucleotide phosphate - reduced -> 5-Methyltetrahydrofolate + Nicotinamide adenine dinucleotide phosphate  (cytosol)
   Genes: WP_086972025.1

Subsystem: Folate Metabolism